Organism: Daucus carota
Source: MapMan bin assignment (PLAZA 5.0)

Genes assigned to this bin (1):
- DCAR_003091

MapMan bin: Photosynthesis > calvin cycle > ribulose-1,5-bisphosphat carboxylase/oxygenase (RuBisCo) activity > RuBisCo assembly > assembly factor (BSD2)
Identifier: 1.2.1.2.7
Parent bin: Photosynthesis > calvin cycle > ribulose-1,5-bisphosphat carboxylase/oxygenase (RuBisCo) activity > RuBisCo assembly
